# Toll-like receptor signaling pathway - Prionailurus viverrinus (fishing cat)
KEGG pathway pviv04620
Organism: Prionailurus viverrinus (fishing cat) (Eukaryotes > Animals > Mammals > Carnivora)
Genes are placed on KEGG's reference pathway by orthology. The organism may not use every step.
Class: Organismal Systems > Immune system

[Interactions and regulation (reference wiring, genes placed by orthology)]
TLR1 binds TLR2.
TLR2 activates RAC1 and the complex of MYD88 + TOLLIP + TIRAP.
RAC1 activates PIK3CD group (PIK3CD, PIK3CB, PIK3CA, PIK3R2, PIK3R1, PIK3R3).
PIK3CD group indirectly activates AKT2/AKT3/AKT1.
AKT2/AKT3/AKT1 indirectly activates NFKB1/RELA.
NFKB1/RELA induces expression of TNF, IL1B, IL6, IL12A/IL12B, CXCL8, CCL5, 125152170 [CCL3] and 125152172 [CCL4].
LY96 binds TLR4.
TLR4 activates MYD88 and TICAM2.
TICAM2 activates TICAM1.
TICAM1 activates TRAF3 and the complex of TRAF6 + RIPK1.
The complex of TRAF6 + RIPK1 activates MAP3K7.
MAP3K7 activates IKBKB, MAP2K3/MAP2K6 and MAP2K4/MAP2K7 by phosphorylation.
IKBKB phosphorylates NFKBIA.
NFKBIA inhibits NFKB1/RELA.
MAP2K4/MAP2K7 phosphorylates MAPK8/MAPK10/MAPK9.
MAPK8/MAPK10/MAPK9 phosphorylates FOS/JUN.
FOS/JUN induces expression of TNF, IL1B, IL6, IL12A/IL12B, CXCL8, CCL5, 125152170 [CCL3] and 125152172 [CCL4].
MAP2K3/MAP2K6 phosphorylates MAPK14 group (MAPK14, MAPK13, MAPK12, MAPK11).
MAPK14 group activates FOS/JUN.
TRAF3 activates the complex of TBK1 + IKBKE.
The complex of TBK1 + IKBKE activates IRF7 and IRF3 by phosphorylation.
IRF7 induces expression of 125150359 [IFNA] group (125150359 [IFNA], 125150391 [IFNA], 125150421 [IFNA], 125150431 [IFNA], 125150435 [IFNA], 125150749 [IFNA], 125150820 [IFNA]) and 125150775 [IFNB].
IRF3 induces expression of CD40, CD80, CD86, 125150775 [IFNB], CXCL10, CXCL11 and CXCL9.
MYD88 activates the complex of IRAK1 + IRAK4 and FADD.
FADD activates CASP8.
The complex of IRAK1 + IRAK4 activates TRAF6.
TRAF6 activates MAP3K7 and IRF5.
IRF5 induces expression of TNF, IL1B, IL6, IL12A/IL12B, CXCL8, CCL5, 125152170 [CCL3], 125150359 [IFNA] group and 125150775 [IFNB].
IRF5 is linked to 125152172 [CCL4] (relation type not given).
TLR6 binds TLR2.
CD14 activates TLR4.
The complex of MYD88 + TIRAP activates TRAF6.
TAB1 binds TAB2 and MAP3K7.
The complex of IKBKB + CHUK + IKBKG activates NFKB1.
TLR5 activates MYD88.
RIPK1 inhibits TRAF6.
MAP3K8 inhibits NFKB1.
MAP3K8 phosphorylates MAP2K1/MAP2K2.
MAP2K1/MAP2K2 phosphorylates MAPK1/MAPK3.
MAPK1/MAPK3 activates FOS/JUN.
TLR9 activates MYD88.
MYD88 activates IRAK1.
TLR3 activates TICAM1.
TLR7/TLR8 binds MYD88.
IRAK4 binds TRAF6.
IRAK4 activates IRAK1 by phosphorylation.
IRAK1 activates IRF7 by phosphorylation.
TRAF6 activates IRF7 by phosphorylation.
SPP1 activates IRF7.
CHUK phosphorylates IRF7.
125150359 [IFNA] group activates IFNAR1/IFNAR2.
IFNAR1/IFNAR2 activates JAK1 and TYK2.
TYK2 activates the complex of IRF9 + STAT2 + STAT1.
The complex of IRF9 + STAT2 + STAT1 induces expression of CXCL10 and CXCL11.
JAK1 activates the complex of IRF9 + STAT2 + STAT1.
125150775 [IFNB] activates IFNAR1/IFNAR2.
STAT1 induces expression of CXCL9.

[Genes]
PIK3CD (125172980): phosphatidylinositol 4,5-bisphosphate 3-kinase catalytic subunit delta isoform isoform X1 [K00922; EC 2.7.1.153]
PIK3CB (125174838): phosphatidylinositol 4,5-bisphosphate 3-kinase catalytic subunit beta isoform [K00922; EC 2.7.1.153]
PIK3CA (125175184): phosphatidylinositol 4,5-bisphosphate 3-kinase catalytic subunit alpha isoform [K00922; EC 2.7.1.153]
CTSK (125159462): cathepsin K [K01371; EC 3.4.22.38]
FADD (125146980): FAS-associated death domain protein [K02373]
NFKB1 (125163593): nuclear factor NF-kappa-B p105 subunit isoform X1 [K02580]
PIK3R2 (125150373): phosphatidylinositol 3-kinase regulatory subunit beta [K02649]
PIK3R1 (125161995): phosphatidylinositol 3-kinase regulatory subunit alpha isoform X1 [K02649]
PIK3R3 (125172124): phosphatidylinositol 3-kinase regulatory subunit gamma isoform X1 [K02649]
RIPK1 (125166031): receptor-interacting serine/threonine-protein kinase 1 [K02861; EC 2.7.11.1]
TNF (125165327): tumor necrosis factor [K03156]
CD40 (125161911): tumor necrosis factor receptor superfamily member 5 isoform X1 [K03160]
TRAF3 (125167483): TNF receptor-associated factor 3 isoform X1 [K03174]
TRAF6 (125177111): TNF receptor-associated factor 6 [K03175; EC 2.3.2.27]
MAP2K1 (125167652): dual specificity mitogen-activated protein kinase kinase 1 [K04368; EC 2.7.12.2]
MAP2K2 (125149335): dual specificity mitogen-activated protein kinase kinase 2 [K04369; EC 2.7.12.2]
MAPK1 (125149069): mitogen-activated protein kinase 1 [K04371; EC 2.7.11.24]
MAPK3 (125154521): mitogen-activated protein kinase 3 isoform X1 [K04371; EC 2.7.11.24]
FOS (125168871): protein c-Fos [K04379]
CD14 (125166669): monocyte differentiation antigen CD14 [K04391]
RAC1 (125154068): ras-related C3 botulinum toxin substrate 1 isoform X1 [K04392]
CASP8 (125172184): caspase-8 [K04398; EC 3.4.22.61]
TAB1 (125169755): TGF-beta-activated kinase 1 and MAP3K7-binding protein 1 isoform X1 [K04403]
TAB2 (125165360): TGF-beta-activated kinase 1 and MAP3K7-binding protein 2 [K04404]
MAP3K8 (125170753): mitogen-activated protein kinase kinase kinase 8 [K04415; EC 2.7.11.25]
MAP3K7 (125165644): mitogen-activated protein kinase kinase kinase 7 isoform X1 [K04427; EC 2.7.11.25]
MAP2K4 (125151583): dual specificity mitogen-activated protein kinase kinase 4 isoform X1 [K04430; EC 2.7.12.2]
MAP2K7 (125160526): dual specificity mitogen-activated protein kinase kinase 7 isoform X1 [K04431; EC 2.7.12.2]
MAP2K3 (125151879): dual specificity mitogen-activated protein kinase kinase 3 isoform X1 [K04432; EC 2.7.12.2]
MAP2K6 (125151813): dual specificity mitogen-activated protein kinase kinase 6 isoform X1 [K04433; EC 2.7.12.2]
MAPK8 (125148372): mitogen-activated protein kinase 8 isoform X1 [K04440; EC 2.7.11.24]
MAPK10 (125164491): mitogen-activated protein kinase 10 isoform X1 [K04440; EC 2.7.11.24]
MAPK9 (125167460): mitogen-activated protein kinase 9 isoform X1 [K04440; EC 2.7.11.24]
MAPK14 (125165418): mitogen-activated protein kinase 14 isoform X1 [K04441; EC 2.7.11.24]
MAPK13 (125166301): mitogen-activated protein kinase 13 isoform X1 [K04441; EC 2.7.11.24]
MAPK12 (125170093): mitogen-activated protein kinase 12 [K04441; EC 2.7.11.24]
MAPK11 (125170095): mitogen-activated protein kinase 11 [K04441; EC 2.7.11.24]
JUN (125173215): transcription factor Jun [K04448]
AKT2 (125152911): RAC-beta serine/threonine-protein kinase isoform X1 [K04456; EC 2.7.11.1]
AKT3 (125155304): RAC-gamma serine/threonine-protein kinase isoform X1 [K04456; EC 2.7.11.1]
AKT1 (125167750): RAC-alpha serine/threonine-protein kinase [K04456; EC 2.7.11.1]
CHUK (125147812): inhibitor of nuclear factor kappa-B kinase subunit alpha isoform X1 [K04467; EC 2.7.11.10]
IL1B (125162335): interleukin-1 beta [K04519]
IRF9 (125167371): interferon regulatory factor 9 isoform X1 [K04693]
MYD88 (125174804): myeloid differentiation primary response protein MyD88 [K04729]
IRAK1 (125159423): interleukin-1 receptor-associated kinase 1 isoform X1 [K04730; EC 2.7.11.1]
IRAK4 (125170096): interleukin-1 receptor-associated kinase 4 isoform X1 [K04733; EC 2.7.11.1]
NFKBIA (125168989): NF-kappa-B inhibitor alpha [K04734]
RELA (125176511): transcription factor p65 [K04735]
IFNAR1 (125174560): interferon alpha/beta receptor 1 [K05130]
IFNAR2 (125175082): interferon alpha/beta receptor 2 isoform X1 [K05131]
TLR1 (125163659): toll-like receptor 1 [K05398]
125161568: lipopolysaccharide-binding protein-like [K05399]
125162318: lipopolysaccharide-binding protein-like [K05399]
LY96 (125156589): lymphocyte antigen 96 [K05400]
TLR3 (125163418): toll-like receptor 3 [K05401]
TOLLIP (125176880): toll-interacting protein [K05402]
TIRAP (125176211): toll/interleukin-1 receptor domain-containing adapter protein isoform X1 [K05403]
TLR7 (125157872): toll-like receptor 7 isoform X1 [K05404]
IL6 (125152182): interleukin-6 isoform X1 [K05405]
IL12A (125175189): interleukin-12 subunit alpha [K05406]
125152170: C-C motif chemokine 3 [K05408]
TICAM2 (125166591): TIR domain-containing adapter molecule 2 [K05409]
TBK1 (125169650): serine/threonine-protein kinase TBK1 isoform X1 [K05410; EC 2.7.11.10]
IRF3 (125153270): interferon regulatory factor 3 isoform X1 [K05411]
CD80 (125175427): CD80 antigen [K05412]
CD86 (125174631): T-lymphocyte activation antigen CD86 isoform X1 [K05413]
125150359: interferon alpha [K05414]
125150391: interferon alpha [K05414]
125150421: interferon alpha [K05414]
125150431: interferon alpha [K05414]
125150435: interferon alpha [K05414]
125150749: interferon alpha [K05414]
125150820: interferon alpha [K05414]
125150775: interferon beta [K05415]
CXCL9 (125163889): C-X-C motif chemokine 9 [K05416]
IL12B (125148412): interleukin-12 subunit beta [K05425]
TICAM1 (125161093): TIR domain-containing adapter molecule 1 [K05842]
SPP1 (125163269): osteopontin isoform X1 [K06250]
IKBKB (125163712): inhibitor of nuclear factor kappa-B kinase subunit beta isoform X1 [K07209; EC 2.7.11.10]
IKBKG (125159286): NF-kappa-B essential modulator isoform X1 [K07210]
IKBKE (125155367): inhibitor of nuclear factor kappa-B kinase subunit epsilon isoform X1 [K07211; EC 2.7.11.10]
IRF5 (125155424): interferon regulatory factor 5 [K09446]
IRF7 (125176255): interferon regulatory factor 7 isoform X1 [K09447]
CXCL8 (125163304): interleukin-8 [K10030]
TLR2 (125163954): toll-like receptor 2 [K10159]
TLR4 (125150458): toll-like receptor 4 isoform X1 [K10160]
TLR9 (125160752): toll-like receptor 9 [K10161]
TLR5 (125159624): toll-like receptor 5 [K10168]
TLR6 (125163658): toll-like receptor 6 [K10169]
TLR8 (125157426): toll-like receptor 8 [K10170]
JAK1 (125173198): tyrosine-protein kinase JAK1 [K11217; EC 2.7.10.2]
TYK2 (125150147): non-receptor tyrosine-protein kinase TYK2 [K11219; EC 2.7.10.2]
STAT1 (125173414): signal transducer and activator of transcription 1-alpha/beta isoform X1 [K11220]
STAT2 (125170213): signal transducer and activator of transcription 2 isoform X1 [K11221]
CCL5 (125151883): C-C motif chemokine 5 isoform X1 [K12499]
CXCL10 (125164441): C-X-C motif chemokine 10 [K12671]
CXCL11 (125164440): C-X-C motif chemokine 11 [K12672]
125152172: C-C motif chemokine 4 [K12964]
